glycine degradation

Organism: Camellia sinensis
Source: TeaCyc enzyme list, placed on PMN pathways by enzyme name (computationally predicted pathway/genome database)

Identifier: PWY0-1608
Pathway class: Glycine Degradation
Evidence in the reference record: experimental

Steps:
1. glycine + a tetrahydrofolate + NAD+ => a 5,10-methylenetetrahydrofolate + ammonium + CO2 + NADH (EC 1.4.1.27; GCVMULTI-RXN)
   enzyme: gcv system, encoded by CSS0020353, CSS0007604
2. glycine + a 5,10-methylenetetrahydrofolate + H2O <=> L-serine + a tetrahydrofolate (EC 2.1.2.1; GLYOHMETRANS-RXN)
   enzyme: 5,10-methylenetetrahydrofolate:glycine hydroxymethyltransferase, encoded by CSS0041003, CSS0001303, CSS0002204, CSS0006418, CSS0007805, CSS0029891, CSS0030713, CSS0032127, CSS0015114, CSS0036823, CSS0015428, CSS0050050, CSS0018687
3. L-serine => pyruvate + ammonium (EC 4.3.1.17; 4.3.1.17-RXN)
   enzyme: L-serine deaminase, encoded by CSS0006311, CSS0014008

Genes (17): CSS0020353, CSS0007604, CSS0041003, CSS0001303, CSS0002204, CSS0006418, CSS0007805, CSS0029891, CSS0030713, CSS0032127, CSS0015114, CSS0036823, CSS0015428, CSS0050050, CSS0018687, CSS0006311, CSS0014008
